# Biosynthesis of unsaturated fatty acids - Protaetiibacter intestinalis
KEGG pathway lyd01040
Organism: Protaetiibacter intestinalis (Prokaryotes > Bacteria > Actinomycetota > Protaetiibacter)
The steps and any description are KEGG's general ones. This genome's genes are matched to them by orthology.
Class: Metabolism > Lipid metabolism

Reactions:
(6Z,9Z,12Z,15Z,18Z,21Z)-Tetracosahexaenoyl-CoA => (2E,6Z,9Z,12Z,15Z,18Z,21Z)-Tetracosaheptaenoyl-CoA. (6Z,9Z,12Z,15Z,18Z,21Z)-Tetracosahexaenoyl-CoA + Oxygen <=> (2E,6Z,9Z,12Z,15Z,18Z,21Z)-Tetracosaheptaenoyl-CoA + Hydrogen peroxide (R07934, EC 1.3.3.6). Catalysed by acyl-CoA oxidase: D7I47_05075.
(6Z,9Z,12Z,15Z,18Z)-Tetracosapentaenoyl-CoA => (2E,6Z,9Z,12Z,15Z,18Z)-Tetracosahexaenoyl-CoA. (6Z,9Z,12Z,15Z,18Z)-Tetracosapentaenoyl-CoA + Oxygen <=> (2E,6Z,9Z,12Z,15Z,18Z)-Tetracosahexaenoyl-CoA + Hydrogen peroxide (R07950, EC 1.3.3.6). Catalysed by acyl-CoA oxidase: D7I47_05075.
Palmitoyl-CoA => Hexadecanoic acid. Palmitoyl-CoA + H2O <=> CoA + Hexadecanoic acid (R01274, EC 3.1.2.20). Catalysed by acyl-CoA thioesterase II: D7I47_01435.
